Organism: Rattus norvegicus (translated from human by orthology)

Regulation collected from pathway and interaction resources:
- Cdc42 activates [this gene product] [ACSN, HINT, IntAct, Lit-BM-17, NCI-PID, SIGNOR, SPIKE, Wang; PMID 10461188, 10559936, 10613909, 10934474, 11248548, 11340065, 11413130, 11950587, 15003621, 15020669, 18719708, 15194684, 35271311, 9418861, 20936779, 15882626, 17145710]
- [this gene product] activates [this gene product] [HINT, HPRD, IntAct, Lit-BM-17, PhosphoSite, SIGNOR, dbPTM, iPTMnet; PMID 11283256, 23414517, 29382705]
- Ppm1a acts on [this gene product] [DEPOD; PMID 18586681]
- A0A0G2JSI8 regulates transcription of [this gene product] [HTRIdb; PMID 20610535]
- Trim28 (Transcription intermediary factor 1-beta) regulates transcription of [this gene product] [PAZAR; PMID 17542650]

Target: Cdc42bpa
Identifier: A0A8I6AWL9